Pseudomonas sp. RHF3.3-3

Carbohydrate-active enzymes of this genome, by CAZy family (locus or protein name [GenBank protein]).
Taxonomy ID: 3396624
Lineage: cellular organisms; Bacteria; Pseudomonadati; Pseudomonadota; Gammaproteobacteria; Pseudomonadales; Pseudomonadaceae; Pseudomonas; unclassified Pseudomonas
Glycoside Hydrolases (GH) in 33 proteins; GlycosylTransferases (GT) in 48 proteins; Polysaccharide Lyases (PL) in 3 proteins; Carbohydrate Esterases (CE) in 4 proteins; Auxiliary Activitys (AA) in 1 proteins; Carbohydrate-Binding Modules (CBM) in 9 proteins

GH3 (2): ACMGT0_08350 (BglX) [XPA94854.1]; ACMGT0_10605 (NagZ) [XPA96322.1]
GH8 (1): ACMGT0_06405 (BcsZ) [XPA96296.1]
GH13 (4): ACMGT0_13115 [XPA95751.1]; ACMGT0_13145 [XPA95757.1]; ACMGT0_13120 (TreS) [XPA95752.1]; ACMGT0_26255 (TreC) [XPA92442.1]
GH15 (1): ACMGT0_11155 [XPA95383.1]
GH17 (1): ACMGT0_24330 [XPA92091.1]
GH17+GT2 (1): ACMGT0_07160 [XPA94627.1]
GH19 (1): ACMGT0_07850 [XPA94759.1]
GH23 (5): ACMGT0_06740 (MltF) [XPA94545.1]; ACMGT0_23750 [XPA91976.1]; ACMGT0_10540 [XPA95269.1]; ACMGT0_24050 [XPA92036.1]; ACMGT0_29325 [XPA96445.1]
GH23+CBM50+CBM50 (1): ACMGT0_10830 [XPA95322.1]
GH25 (1): ACMGT0_19650 [XPA91214.1]
GH39 (1): ACMGT0_10480 [XPA95257.1]
GH50 (1): ACMGT0_25680 [XPA92332.1]
GH73 (1): ACMGT0_09425 (FlgJ) [XPA95058.1]
GH77 (1): ACMGT0_13150 (MalQ) [XPA95758.1]
GH102 (1): ACMGT0_29590 [XPA93049.1]
GH103 (2): ACMGT0_04585 [XPA94143.1]; ACMGT0_04550 (MltB) [XPA94136.1]
GH186 (2): ACMGT0_17020 [XPA90717.1]; ACMGT0_02850 [XPA93820.1]
GHnc (2): ACMGT0_17375 [XPA90786.1]; ACMGT0_15070 [XPA96122.1]
GT2 (14): ACMGT0_30255 (BcsA) [XPA93181.1]; ACMGT0_15420 (ArnC) [XPA96186.1]; ACMGT0_14195 [XPA95956.1]; ACMGT0_06395 (BcsA) [XPA94479.1]; ACMGT0_02855 (MdoH) [XPA93821.1]; ACMGT0_11520 [XPA95443.1]; ACMGT0_10450 [XPA95251.1]; ACMGT0_03210 [XPA93887.1]; ACMGT0_01810 (PgaC) [XPA93622.1]; ACMGT0_12535 [XPA95639.1]; ACMGT0_03405 [XPA93926.1]; ACMGT0_26120 [XPA92416.1]; ACMGT0_09480 [XPA95068.1]; ACMGT0_26445 (Alg8) [XPA92480.1]
GT2+GT2+GT4 (1): ACMGT0_09440 [XPA95061.1]
GT4 (10): ACMGT0_03350 [XPA93915.1]; ACMGT0_03380 [XPA93921.1]; ACMGT0_05305 [XPA94279.1]; ACMGT0_03400 [XPA93925.1]; ACMGT0_26765 [XPA92542.1]; ACMGT0_11545 [XPA95447.1]; ACMGT0_05310 [XPA94280.1]; ACMGT0_10475 [XPA95256.1]; ACMGT0_10485 [XPA95258.1]; ACMGT0_10470 [XPA95255.1]
GT5 (1): ACMGT0_13160 (GlgA) [XPA95760.1]
GT9 (2): ACMGT0_03345 (WaaC) [XPA93914.1]; ACMGT0_03340 (WaaF) [XPA93913.1]
GT19 (1): ACMGT0_07325 (LpxB) [XPA94660.1]
GT28 (1): ACMGT0_06115 (MurG) [XPA94429.1]
GT30 (1): ACMGT0_03465 (WaaA) [XPA93938.1]
GT35 (1): ACMGT0_02725 [XPA93798.1]
GT51 (3): ACMGT0_27590 (MrcB) [XPA92690.1]; ACMGT0_29860 (MtgA) [XPA93103.1]; ACMGT0_02995 [XPA96271.1]
GT83 (2): ACMGT0_15405 (ArnT) [XPA96183.1]; ACMGT0_13770 (ArnT) [XPA95874.1]
GT104 (1): ACMGT0_22960 (EarP) [XPA91825.1]
GT119 (2): ACMGT0_04545 (RodA) [XPA96281.1]; ACMGT0_06110 (FtsW) [XPA94428.1]
GT121 (1): ACMGT0_03415 [XPA93928.1]
GTnc (3): ACMGT0_15075 [XPA96123.1]; ACMGT0_09500 (PseG) [XPA95072.1]; ACMGT0_05300 [XPA94278.1]
GTnc+GT2 (1): ACMGT0_16175 [XPA90561.1]
PL5 (1): ACMGT0_26475 [XPA92486.1]
PL7 (2): ACMGT0_29515 [XPA93034.1]; ACMGT0_14730 [XPA96057.1]
CE4 (1): ACMGT0_09890 (PuuE) [XPA95147.1]
CE4+GH153 (1): ACMGT0_01805 (PgaB) [XPA93621.1]
CE9 (1): ACMGT0_06770 (NagA) [XPA94551.1]
CE11 (1): ACMGT0_06145 (LpxC) [XPA94435.1]
AA10+CBM73 (1): ACMGT0_03055 [XPA93857.1]
CBM48+GH13 (3): ACMGT0_13155 (TreZ) [XPA95759.1]; ACMGT0_13135 (GlgX) [XPA95755.1]; ACMGT0_13125 (GlgB) [XPA95753.1]
CBM50 (4): ACMGT0_01110 [XPA93492.1]; ACMGT0_03610 [XPA93964.1]; ACMGT0_07410 [XPA94675.1]; ACMGT0_02400 (LysM) [XPA93736.1]